Organism: Medicago truncatula
Source: MapMan bin assignment (PLAZA 5.0)

Genes assigned to this bin (3):
- Medtr4g018790
- Medtr7g073230
- Medtr4g028140

MapMan bin: Protein modification > phosphorylation > TKL protein kinase superfamily > receptor-like protein kinase (RLCK-II)
Identifier: 18.4.1.33
Parent bin: Protein modification > phosphorylation > TKL protein kinase superfamily
